One subsystem of Gut microbiome atlas model msp_0024, a genome-scale metabolic model of Hungatella effluvii (metagenomic species pangenome msp_0024): 7 reactions.
The model file names no subsystems; reactions are grouped by the subsystem or pathway that their identifiers have in BiGG, VMH, KEGG or MetaCyc, so a group may be only a fragment of its pathway.

1. 3-Deoxy-D-manno-octulosonate-8-phosphate 8-phosphohydrolase, EC 3.1.3.45
   H2O + 3-Deoxy-D-manno-octulosonate8-phosphate => Phosphate + H+ + KDO  (cytosol)

2. 3-deoxy-D-manno-octulosonic acid transferase, EC 2.-.-.-
   CMP-KDO + Lipid IV(A) <=> CMP + KDO-lipid IV(A)  (cytosol)

3. 3-deoxy-D-manno-octulosonic acid transferase, EC 2.-.-.-
   CMP-KDO + KDO-lipid IV(A) <=> CMP + kdo2-lipid iva  (cytosol)

4. Endotoxin Synthesis (lauroyl transferase), EC 2.3.1.-
   kdo2-lipid iva + Dodecanoyl-ACP => Lauroyl-KDO2-lipid IV(A) + ACP  (cytosol)

5. sedoheptulose 7-phosphate isomerase, EC 5.-.-.-
   Sedoheptulose7-phosphate <=> D-Glycero-D-manno-heptose7-phosphate  (cytosol)

6. D-glycero-D-manno-heptose 1,7-bisphosphate phosphatase, EC 3.1.-.-
   H2O + D-Glycero-D-manno-heptose1-7-bisphosphate => Phosphate + H+ + D-Glycero-D-manno-heptose1-phosphate  (cytosol)

7. UDP-3-O-(3-hydroxymyristoyl)glucosamine acyltransferase, EC 2.3.1.-
   UDP-3-O-(beta-hydroxymyristoyl)-D-glucosamine + HMA => H+ + UDP-2,3-bis(3-hydroxytetradecanoyl)glucosamine + ACP  (cytosol)

Subsystem: Lipopolysaccharide biosynthesis